Organism: Actinoplanes digitatis. Proteins placed by automatic annotation (unreviewed entries).

Member: beta-ketoacyl-[acyl-carrier-protein] synthase III (EC 2.3.1.180). Genes: fabH (BJ971_006269, A0A7W7MSY7)
  malonyl-[ACP] + acetyl-CoA + H(+) = 3-oxobutanoyl-[ACP] + CO2 + CoA [RHEA:12080]
Member: beta-ketoacyl-[acyl-carrier-protein] synthase I (EC 2.3.1.41); beta-ketoacyl-[acyl-carrier-protein] synthase II (EC 2.3.1.179). Genes: BJ971_006271 (A0A7W7I3E0)
  a fatty acyl-[ACP] + malonyl-[ACP] + H(+) = a 3-oxoacyl-[ACP] + holo-[ACP] + CO2 [RHEA:22836]
  (9Z)-hexadecenoyl-[ACP] + malonyl-[ACP] + H(+) = 3-oxo-(11Z)-octadecenoyl-[ACP] + holo-[ACP] + CO2 [RHEA:55040]
Other members. Genes: acpP (BJ971_006270, A0A7W7I3E3)

Pathway: fatty acid biosynthesis (lipid metabolism) in Actinoplanes digitatis.
